# RNA biosynthesis > transcriptional regulation > transcription factor (AS2/LOB)

Organism: Fragaria vesca
Source: MapMan bin assignment (PLAZA 5.0)

Genes assigned to this bin (35):
FvH4_3g08300, FvH4_6g00042, FvH4_7g22920, FvH4_7g25110, FvH4_3g11810, FvH4_2g04090, FvH4_6g49430, FvH4_2g31780, FvH4_7g28990, FvH4_3g39540, FvH4_7g01090, FvH4_5g15770, FvH4_7g11990, FvH4_1g17380, FvH4_4g27380, FvH4_2g21950, FvH4_2g33260, FvH4_1g15510, FvH4_6g51300, FvH4_6g45150, FvH4_7g11980, FvH4_2g21970, FvH4_3g33510, FvH4_5g05970, FvH4_3g15570,
FvH4_3g40200, FvH4_7g20130, FvH4_7g25580, FvH4_6g26950, FvH4_2g31770, FvH4_2g21940, FvH4_6g33490, FvH4_3g04950, FvH4_1g07590, FvH4_7g24810

Identifier: 15.5.24
Parent bin: RNA biosynthesis > transcriptional regulation
